A KEGG organism pathway
Organism: Idiomarina abyssalis (Prokaryotes > Bacteria > other Gammaproteobacteria > Idiomarina)
Projected from a reference pathway through KEGG orthologs, so not all of it need apply to this organism.
Only part of this genome's gene assignments is listed here.

Reactions
  di-trans,poly-cis-Undecaprenyl diphosphate => di-trans,poly-cis-Undecaprenyl phosphate. di-trans,poly-cis-Undecaprenyl diphosphate + H2O <=> di-trans,poly-cis-Undecaprenyl phosphate + Orthophosphate (R05627, EC 3.6.1.27). Catalysed by undecaprenyl-diphosphatase: K5X84_05495; undecaprenyl-diphosphatase: K5X84_08485.
  UDP-N-acetyl-alpha-D-glucosamine => UDP-2-acetamido-4-dehydro-2,6-dideoxyglucose. UDP-N-acetyl-alpha-D-glucosamine <=> UDP-2-acetamido-4-dehydro-2,6-dideoxyglucose + H2O (R10266, EC 4.2.1.135). Catalysed by UDP-N-acetylglucosamine 4,6-dehydratase: K5X84_02595.
  UDP-D-glucose + 1,2-Diacyl-sn-glycerol => alpha-Glc-DAG. UDP-D-glucose + 1,2-Diacyl-sn-glycerol <=> UDP + alpha-Glc-DAG (R12902, EC 2.4.1.337). Catalysed by 1,2-diacylglycerol 3-alpha-glucosyltransferase: K5X84_00405.

The pathway described above: Teichoic acid biosynthesis - Idiomarina abyssalis
KEGG pathway iab00552
Class: Metabolism > Glycan biosynthesis and metabolism

Teichoic acids (TAs) are a class of cell surface glycopolymers found in the cell wall of Gram-positive bacteria. They are anionic polymers consisting of glycerol phosphate (GroP) or ribitol phosphate (RboP) repeat units linked by phosphodiester bonds. There are two types of teichoic acids: wall teichoic acid (WTA), which is attached to peptidoglycan by a disaccharide linkage unit, and lipoteichoic acid (LTA), which is attached to the plasma membrane by the Glc-DAG anchor. The repat units of both WTA and LTA may further be modified by glycosyl residues and/or D-alanine esters, generating structural variations.
